One subsystem of EMBL GEMs Pseudodesulfovibrio indicus J2, a genome-scale metabolic model of Pseudodesulfovibrio indicus J2: 65 reactions and 4 genes.
The model file names no subsystems; reactions are grouped by the subsystem or pathway that their identifiers have in BiGG, VMH, KEGG or MetaCyc, so a group may be only a fragment of its pathway.

reaction | equation | compartment | EC | gene rule | PMID
Acetate transport via diffusion (extracellular to periplasm) | Acetate [extracellular space] ⇌ Acetate [periplasm] | several | - | WP_066801255.1 or WP_066807262.1 | -
GlcNAc-anhMurNAc transport via diffusion (extracellular to periplasm) | N-Acetyl-D-glucosamine(anhydrous)N-Acetylmuramic acid [extracellular space] ⇌ N-Acetyl-D-glucosamine(anhydrous)N-Acetylmuramic acid [periplasm] | several | - | - | -
Arsenite transport via diffusion (extracellular to periplasm) | Arsenite [extracellular space] ⇌ Arsenite [periplasm] | several | - | - | -
L-aspartate transport via diffusion (extracellular to periplasm) | L-Aspartate [extracellular space] ⇌ L-Aspartate [periplasm] | several | - | - | -
Butyrate transport via diffusion (extracellular to periplasm) | Butyrate (n-C4:0) [extracellular space] ⇌ Butyrate (n-C4:0) [periplasm] | several | - | WP_066801255.1 or WP_066807262.1 | -
Calcium (Ca+2) transport via diffusion (extracellular to periplasm) | Calcium [extracellular space] ⇌ Calcium [periplasm] | several | 3.6.3.8 | WP_066801255.1 or WP_066807262.1 | -
Cadmium (Cd+2) transport via diffusion (extracellular to periplasm) | Cadmium [extracellular space] ⇌ Cadmium [periplasm] | several | - | WP_066801255.1 or WP_066807262.1 | -
Chitobiose transport via diffusion (extracellular to periplasm) | N,N'-diacetylchitobiose [extracellular space] ⇌ N,N'-diacetylchitobiose [periplasm] | several | - | - | -
Chloride (Cl-1) transport via diffusion (extracellular to periplasm) | Chloride [extracellular space] ⇌ Chloride [periplasm] | several | - | WP_066801255.1 or WP_066807262.1 | -
CO2 transport via diffusion (extracellular to periplasm) | CO2 [extracellular space] ⇌ CO2 [periplasm] | several | - | WP_066801255.1 or WP_066807262.1 | -
Cobalt (Co+2) transport via diffusion (extracellular to periplasm) | Co2+ [extracellular space] ⇌ Co2+ [periplasm] | several | - | WP_066801255.1 or WP_066807262.1 | -
Copper (Cu+2) transport via diffusion (extracellular to periplasm) | Cu2+ [extracellular space] ⇌ Cu2+ [periplasm] | several | - | WP_066801255.1 or WP_066807262.1 | -
L-cysteine transport via diffusion (extracellular to periplasm) | L-Cysteine [extracellular space] ⇌ L-Cysteine [periplasm] | several | - | - | -
D-Alanine transport via diffusion (extracellular to periplasm) | D-Alanine [extracellular space] ⇌ D-Alanine [periplasm] | several | - | - | -
Decanoate transport via diffusion (extracellular to periplasm) | Decanoate (n-C10:0) [extracellular space] ⇌ Decanoate (n-C10:0) [periplasm] | several | - | - | -
Ethanol transport via diffusion (extracellular to periplasm) | Ethanol [extracellular space] ⇌ Ethanol [periplasm] | several | - | WP_066801255.1 or WP_066807262.1 | -
Iron (II) transport via diffusion (extracellular to periplasm) | Fe2+ [extracellular space] ⇌ Fe2+ [periplasm] | several | - | WP_066801255.1 or WP_066807262.1 | -
Formate transport via diffusion (extracellular to periplasm) | Formate [extracellular space] ⇌ Formate [periplasm] | several | - | WP_066801255.1 or WP_066807262.1 | -
Glycero-3-phosphoethanolamine transport via diffusion (extracellular to periplasm) | Sn-Glycero-3-phosphoethanolamine [extracellular space] ⇌ Sn-Glycero-3-phosphoethanolamine [periplasm] | several | - | - | -
D-galactose transport via diffusion (extracellular to periplasm) | D-Galactose [extracellular space] ⇌ D-Galactose [periplasm] | several | - | - | -
D-gluconate transport via diffusion (extracellular to periplasm) | D-Gluconate [extracellular space] ⇌ D-Gluconate [periplasm] | several | - | - | -
Glucose transport via diffusion (extracellular to periplasm) | D-Glucose [extracellular space] ⇌ D-Glucose [periplasm] | several | - | - | -
D-glucuronat transport via diffusion (extracellular to periplasm) | D-Glucuronate [extracellular space] ⇌ D-Glucuronate [periplasm] | several | - | WP_066801255.1 or WP_066807262.1 | -
L-glutamate transport via diffusion (extracellular to periplasm) | L-Glutamate [extracellular space] ⇌ L-Glutamate [periplasm] | several | - | WP_078063634.1 | -
Glycerol transport via diffusion (extracellular to periplasm) | Glycerol [extracellular space] ⇌ Glycerol [periplasm] | several | - | WP_066801255.1 or WP_066807262.1 | -
Glycine transport via diffusion (extracellular to periplasm) | Glycine [extracellular space] ⇌ Glycine [periplasm] | several | - | WP_078063634.1 | -
H2O transport via diffusion (extracellular to periplasm) | H2O [extracellular space] ⇌ H2O [periplasm] | several | - | WP_066799299.1 or WP_066801255.1 or WP_066807262.1 (can also be spontaneous) | -
H2s transport via diffusion (extracellular to periplasm) | Hydrogen sulfide [extracellular space] ⇌ Hydrogen sulfide [periplasm] | several | - | - | -
Hydrogen transport via diffusion (extracellular to periplasm) | H2 [extracellular space] ⇌ H2 [periplasm] | several | - | WP_066801255.1 or WP_066807262.1 | -
L-histidine transport via diffusion (extracellular to periplasm) | L-Histidine [extracellular space] ⇌ L-Histidine [periplasm] | several | - | - | -
Proton transport via diffusion (extracellular to periplasm) | H+ [extracellular space] ⇌ H+ [periplasm] | several | - | WP_066801255.1 or WP_066807262.1 | -
Hypoxanthine transport via diffusion (extracellular to periplasm) | Hypoxanthine [extracellular space] ⇌ Hypoxanthine [periplasm] | several | - | WP_066801255.1 or WP_066807262.1 | -
L-isoleucine transport via diffusion (extracellular to periplasm) | L-Isoleucine [extracellular space] ⇌ L-Isoleucine [periplasm] | several | - | WP_066801255.1 or WP_066807262.1 | -
Potassium transport via diffusion (extracellular to periplasm) | Potassium [extracellular space] ⇌ Potassium [periplasm] | several | - | WP_066801255.1 or WP_066807262.1 | -
Lactose transport via diffusion (extracellular to periplasm) | Lactose [extracellular space] ⇌ Lactose [periplasm] | several | - | - | -
L-leucine transport via diffusion (extracellular to periplasm) | L-Leucine [extracellular space] ⇌ L-Leucine [periplasm] | several | - | WP_066801255.1 or WP_066807262.1 | -
L-lysine transport via diffusion (extracellular to periplasm) | L-Lysine [extracellular space] ⇌ L-Lysine [periplasm] | several | - | WP_066801255.1 or WP_066807262.1 | -
Methanol transport via diffusion (extracellular to periplasm) | Methanol [extracellular space] ⇌ Methanol [periplasm] | several | - | WP_066801255.1 or WP_066807262.1 | -
L-methionine transport via diffusion (extracellular to periplasm) | L-Methionine [extracellular space] ⇌ L-Methionine [periplasm] | several | - | - | -
Magnesium (Mg+2) transport via diffusion (extracellular to periplasm) | Magnesium [extracellular space] ⇌ Magnesium [periplasm] | several | - | WP_066801255.1 or WP_066807262.1 | -
Manganese (Mn+2) transport via diffusion (extracellular to periplasm) | Mn2+ [extracellular space] ⇌ Mn2+ [periplasm] | several | - | WP_066801255.1 or WP_066807262.1 | -
Sodium transport via diffusion (extracellular to periplasm) | Sodium [extracellular space] ⇌ Sodium [periplasm] | several | - | WP_066801255.1 or WP_066807262.1 | -
Ammonia transport via diffusion (extracellular to periplasm) | Ammonium [extracellular space] ⇌ Ammonium [periplasm] | several | - | WP_066801255.1 or WP_066807262.1 (can also be spontaneous) | -
Nickel transport via diffusion (extracellular to periplasm) | Nickel [extracellular space] ⇌ Nickel [periplasm] | several | - | WP_066801255.1 or WP_066807262.1 | -
Nitrite transport via diffusion (extracellular to periplasm) | Nitrite [extracellular space] ⇌ Nitrite [periplasm] | several | - | WP_066801255.1 or WP_066807262.1 | -
Nitrate transport via diffusion (extracellular to periplasm) | Nitrate [extracellular space] ⇌ Nitrate [periplasm] | several | - | WP_066801255.1 or WP_066807262.1 | -
Octanoate transport via diffusion (extracellular to periplasm) | Octanoate (n-C8:0) [extracellular space] ⇌ Octanoate (n-C8:0) [periplasm] | several | - | - | -
Phosphate transport via diffusion (extracellular to periplasm) | Phosphate [extracellular space] ⇌ Phosphate [periplasm] | several | - | WP_066801255.1 or WP_066807262.1 | -
Pantothenate transport via diffusion (extracellular to periplasm) | (R)-Pantothenate [extracellular space] ⇌ (R)-Pantothenate [periplasm] | several | - | - | -
Propionate transport via diffusion | Propionate (n-C3:0) [extracellular space] ⇌ Propionate (n-C3:0) [periplasm] | several | - | WP_066801255.1 or WP_066807262.1 | -
L-proline transport via diffusion (extracellular to periplasm) | L-Proline [extracellular space] ⇌ L-Proline [periplasm] | several | - | - | -
Putrescine transport via diffusion (extracellular to periplasm) | Putrescine [extracellular space] ⇌ Putrescine [periplasm] | several | - | - | -
Pyruvate transport via diffusion (extracellular to periplasm) | Pyruvate [extracellular space] ⇌ Pyruvate [periplasm] | several | - | WP_066801255.1 or WP_066807262.1 | -
Ribose transport via diffusion (extracellular to periplasm) | D-Ribose [extracellular space] ⇌ D-Ribose [periplasm] | several | - | - | -
Sulfite transport via diffusion (extracellular to periplasm) | Sulfite [extracellular space] ⇌ Sulfite [periplasm] | several | - | WP_066801255.1 or WP_066807262.1 | -
Sulfate transport via diffusion (extracellular to periplasm) | Sulfate [extracellular space] ⇌ Sulfate [periplasm] | several | - | WP_066801255.1 or WP_066807262.1 | -
Spermidine transport via diffusion (extracellular to periplasm) | Spermidine [extracellular space] ⇌ Spermidine [periplasm] | several | - | - | -
D-tartrate transport via diffusion (extracellular to periplasm) | D-tartrate [extracellular space] ⇌ D-tartrate [periplasm] | several | - | - | -
Tartrate transport via diffusion (extracellular to periplasm) | L-tartrate [extracellular space] ⇌ L-tartrate [periplasm] | several | - | - | -
L-threonine transport via diffusion (extracellular to periplasm) | L-Threonine [extracellular space] ⇌ L-Threonine [periplasm] | several | - | - | -
Thiosulfate transport via diffusion (extracellular to periplasm) | Thiosulfate [extracellular space] ⇌ Thiosulfate [periplasm] | several | - | WP_066801255.1 or WP_066807262.1 | -
L-valine transport via diffusion (extracellular to periplasm) | L-Valine [extracellular space] ⇌ L-Valine [periplasm] | several | - | WP_066801255.1 or WP_066807262.1 | -
D-xylose transport via diffusion (extracellular to periplasm) | D-Xylose [extracellular space] ⇌ D-Xylose [periplasm] | several | - | - | -
L-xylulose transport via diffusion (extracellular to periplasm) | L-Xylulose [extracellular space] ⇌ L-Xylulose [periplasm] | several | - | - | -
Zinc (Zn+2) transport via diffusion (extracellular to periplasm) | Zinc [extracellular space] ⇌ Zinc [periplasm] | several | - | WP_066801255.1 or WP_066807262.1 | -

Subsystem: Transport, Outer Membrane Porin